Pathway: Tyrosine metabolism - Streptomyces glycanivorans
KEGG pathway sgly00350
Organism: Streptomyces glycanivorans (Prokaryotes > Bacteria > Actinomycetota > Streptomyces)
Projected from a reference pathway through KEGG orthologs, so not all of it need apply to this organism.
Only part of this genome's gene assignments is listed here.
Class: Metabolism > Amino acid metabolism

Reactions
L-Tyrosine <=> 3-(4-Hydroxyphenyl)pyruvate. L-Tyrosine + 2-Oxoglutarate <=> 3-(4-Hydroxyphenyl)pyruvate + L-Glutamate (R00734, EC 2.6.1.1, 2.6.1.9). Catalysed by aspartate aminotransferase: P8A20_14615, P8A20_28300; histidinol-phosphate aminotransferase: hisC (P8A20_17865), P8A20_27455, cobC (P8A20_28540).
Homogentisate => 4-Maleylacetoacetate. Homogentisate + Oxygen <=> 4-Maleylacetoacetate (R02519, EC 1.13.11.5). Catalysed by homogentisate 1,2-dioxygenase: hmgA (P8A20_29370).
4-Fumarylacetoacetate => Acetoacetate + Fumarate. Acetoacetate + Fumarate <=> 4-Fumarylacetoacetate + H2O (R01364, EC 3.7.1.2). Catalysed by fumarylacetoacetase: fahA (P8A20_14885), fahA (P8A20_37675).
Succinate semialdehyde => Succinate. Succinate semialdehyde + NAD+ + H2O <=> Succinate + NADH + H+ (R00713, EC 1.2.1.16). Catalysed by succinate-semialdehyde dehydrogenase / glutarate-semialdehyde dehydrogenase: P8A20_34895.
Succinate semialdehyde => Succinate. Succinate semialdehyde + NADP+ + H2O <=> Succinate + NADPH + H+ (R00714, EC 1.2.1.16, 1.2.1.79). Catalysed by succinate-semialdehyde dehydrogenase / glutarate-semialdehyde dehydrogenase: P8A20_34895.
